Type V secretion system in Jonquetella anthropi DSM 22815

Genome GCF_000237805.1 (Synergistota); 1 of 4 orthologous groups present.

- TamB, Autotransporter translocation and assembly protein TamB (COG2911): JONANDRAFT_RS01725 (WP_008522535.1, 1161 aa), JONANDRAFT_RS06015 (WP_008523176.1, 1196 aa)
Not found in this genome: FhaC (COG2831), Hia (COG5295), EstA (COG5571)
